EMBL GEMs Pseudoruegeria aquimaris CECT 7680: Pentose phosphate pathway
Organism: Pseudoruegeria aquimaris CECT 7680
11 reactions and 10 genes.
The model file names no subsystems; reactions are grouped by the subsystem or pathway that their identifiers have in BiGG, VMH, KEGG or MetaCyc, so a group may be only a fragment of its pathway.

- NADP+ + Beta D glucose 6 phosphate -> 6-phospho-D-glucono-1,5-lactone + H+ + NADPH in the cytosol. Beta-D-Glucose-6-phosphate NADP+ 1-oxoreductase (EC 1.1.1.49), encoded by WP_085866680.1.
- D-Glucose 6-phosphate + NADP+ <-> 6-phospho-D-glucono-1,5-lactone + H+ + NADPH in the cytosol. Glucose 6-phosphate dehydrogenase (EC 1.1.1.49), encoded by WP_085866680.1.
- 6-phospho-D-glucono-1,5-lactone + H2O -> 6-Phospho-D-gluconate + H+ in the cytosol. 6-phosphogluconolactonase (EC 3.1.1.31), encoded by WP_085866679.1.
- 6-Phospho-D-gluconate -> 2-Dehydro-3-deoxy-D-gluconate 6-phosphate + H2O in the cytosol. 6-phosphogluconate dehydratase (EC 4.2.1.12), encoded by WP_085866816.1.
- 2-Dehydro-3-deoxy-D-gluconate 6-phosphate -> Glyceraldehyde 3-phosphate + Pyruvate in the cytosol. 2-dehydro-3-deoxy-phosphogluconate aldolase (EC 4.1.2.55), encoded by WP_085866817.1.
- Glyceraldehyde 3-phosphate + Sedoheptulose 7-phosphate <-> D-Erythrose 4-phosphate + D-Fructose 6-phosphate in the cytosol. Transaldolase (EC 2.2.1.2), encoded by WP_085867837.1.
- D-Erythrose 4-phosphate + D-Xylulose 5-phosphate <-> D-Fructose 6-phosphate + Glyceraldehyde 3-phosphate in the cytosol. Transketolase (EC 2.2.1.1), encoded by WP_085866864.1.
- Alpha-D-Ribose 5-phosphate + D-Xylulose 5-phosphate <-> Glyceraldehyde 3-phosphate + Sedoheptulose 7-phosphate in the cytosol. Transketolase (EC 2.2.1.1), encoded by WP_085866864.1.
- 6-Phospho-D-gluconate + NADP+ -> CO2 + NADPH + D-Ribulose 5-phosphate in the cytosol. Phosphogluconate dehydrogenase (EC 1.1.1.44), encoded by WP_085866898.1.
- D-Ribulose 5-phosphate <-> D-Xylulose 5-phosphate in the cytosol. Ribulose 5-phosphate 3-epimerase (EC 5.1.3.1), encoded by WP_085867999.1.
- Alpha-D-Ribose 5-phosphate <-> D-Ribulose 5-phosphate in the cytosol. Ribose-5-phosphate isomerase (EC 5.3.1.6), encoded by WP_085867077.1 or WP_085869083.1.